Gene set: KEGG_DNA-DIRECTED_RNA_POLYMERASE_III_SUBUNIT_RPC10
Species: Populus trichocarpa
Database: PlantGSEA
Description: DNA-directed RNA polymerase III subunit RPC10

Genes (1):
- Potri.012G015900
